EMBL GEMs Knoellia sinensis KCTC 19936: Starch and sucrose metabolism
Organism: Knoellia sinensis KCTC 19936
3 reactions and 3 genes.
The model file names no subsystems; reactions are grouped by the subsystem or pathway that their identifiers have in BiGG, VMH, KEGG or MetaCyc, so a group may be only a fragment of its pathway.

- H2O + Cellobiose => 2 D-Glucose in the cytosol. Beta-glucosidase (EC 3.2.1.74), encoded by WP_035916469.1.
- H2O + Maltose => 2 D-Glucose in the cytosol. Alpha glucosidase (EC 3.2.1.20), encoded by WP_035911119.1.
- Maltose + Phosphate => D-Glucose + Beta D Glucose 1 phosphate in the cytosol. Maltose phosphorylase (EC 2.4.1.8), encoded by WP_052109458.1.